Organism: Roseateles asaccharophilus. Proteins placed by automatic annotation (unreviewed entries).

Sub-pathway: CO(2) and NH(3) from urea (urease route)
Step 1 of 1: urease (EC 3.5.1.5). Genes: ureA (DFR39_103174, A0A4R6N7B0), ureC (DFR39_103177, A0A4R6N7S8), ureB (DFR39_103176, A0A4R6N9T2)
  urea + 2 H2O + H(+) = hydrogencarbonate + 2 NH4(+) [RHEA:20557]

Pathway: urea degradation (nitrogen metabolism) in Roseateles asaccharophilus.
